A KEGG organism pathway
Organism: Heyndrickxia oleronia (Prokaryotes > Bacteria > Bacilli > Heyndrickxia)
The steps and any description are KEGG's general ones. This genome's genes are matched to them by orthology.

## Reactions
- Perillyl aldehyde => Perillic acid. Perillyl aldehyde + H2O + NAD+ <=> Perillic acid + NADH + H+ (R06366, EC 1.2.1.3). Catalysed by aldehyde dehydrogenase (NAD+): I5818_11200, I5818_12035, I5818_17975.

## Other genes on the map
- I5818_18815: enoyl-CoA hydratase/isomerase family protein [K01692; EC 4.2.1.17]

Name of this pathway: Limonene and pinene degradation - Heyndrickxia oleronia
KEGG pathway bou00903
Class: Metabolism > Metabolism of terpenoids and polyketides
